IMP biosynthesis via de novo pathway in Acetivibrio straminisolvens JCM 21531

Class: Purine metabolism. Proteins placed by automatic annotation (unreviewed entries).

Sub-pathway: IMP from 5-formamido-1-(5-phospho-D-ribosyl)imidazole-4-carboxamide
Step 1 of 1: IMP cyclohydrolase (EC 3.5.4.10); phosphoribosylaminoimidazolecarboxamide formyltransferase (EC 2.1.2.3). Genes: purH (JCM21531_3294, W4VAA1)
  IMP + H2O = 5-formamido-1-(5-phospho-D-ribosyl)imidazole-4-carboxamide [RHEA:18445]
  (6R)-10-formyltetrahydrofolate + 5-amino-1-(5-phospho-beta-D-ribosyl)imidazole-4-carboxamide = 5-formamido-1-(5-phospho-D-ribosyl)imidazole-4-carboxamide + (6S)-5,6,7,8-tetrahydrofolate [RHEA:22192]

Sub-pathway: N(1)-(5-phospho-D-ribosyl)glycinamide from 5-phospho-alpha-D-ribose 1-diphosphate
Step 1 of 2: amidophosphoribosyltransferase (EC 2.4.2.14). Genes: purF (JCM21531_3290, W4VAF8)
  5-phospho-beta-D-ribosylamine + L-glutamate + diphosphate = 5-phospho-alpha-D-ribose 1-diphosphate + L-glutamine + H2O [RHEA:14905]

Sub-pathway: N(2)-formyl-N(1)-(5-phospho-D-ribosyl)glycinamide from N(1)-(5-phospho-D-ribosyl)glycinamide (10-formyl THF route)
Step 1 of 1: phosphoribosylglycinamide formyltransferase 1 (EC 2.1.2.2). Genes: purN (JCM21531_3293, W4V951)
  N(1)-(5-phospho-beta-D-ribosyl)glycinamide + (6R)-10-formyltetrahydrofolate = N(2)-formyl-N(1)-(5-phospho-beta-D-ribosyl)glycinamide + (6S)-5,6,7,8-tetrahydrofolate + H(+) [RHEA:15053]

Sub-pathway: 5-amino-1-(5-phospho-D-ribosyl)imidazole from N(2)-formyl-N(1)-(5-phospho-D-ribosyl)glycinamide
Step 2 of 2: phosphoribosylformylglycinamidine cyclo-ligase (EC 6.3.3.1). Genes: JCM21531_3291 (W4V8L6), JCM21531_3292 (W4V981)
  2-formamido-N(1)-(5-O-phospho-beta-D-ribosyl)acetamidine + ATP = 5-amino-1-(5-phospho-beta-D-ribosyl)imidazole + ADP + phosphate + H(+) [RHEA:23032]

Sub-pathway: 5-amino-1-(5-phospho-D-ribosyl)imidazole-4-carboxylate from 5-amino-1-(5-phospho-D-ribosyl)imidazole (N5-CAIR route)
Step 2 of 2: 5-(carboxyamino)imidazole ribonucleotide mutase (EC 5.4.99.18). Genes: purE (JCM21531_3289, W4VA96)
  5-carboxyamino-1-(5-phospho-D-ribosyl)imidazole + H(+) = 5-amino-1-(5-phospho-D-ribosyl)imidazole-4-carboxylate [RHEA:13193]

Sub-pathway: 5-amino-1-(5-phospho-D-ribosyl)imidazole-4-carboxamide from 5-amino-1-(5-phospho-D-ribosyl)imidazole-4-carboxylate
Step 1 of 2: phosphoribosylaminoimidazolesuccinocarboxamide synthase (EC 6.3.2.6). Genes: purC (JCM21531_1737, W4V554)
  5-amino-1-(5-phospho-D-ribosyl)imidazole-4-carboxylate + L-aspartate + ATP = (2S)-2-[5-amino-1-(5-phospho-beta-D-ribosyl)imidazole-4-carboxamido]succinate + ADP + phosphate + 2 H(+) [RHEA:22628]

Not placed at a step:
Other members. Genes: JCM21531_3296 (W4V8M1)
